Pathway: Fluorobenzoate degradation - Mycolicibacterium celeriflavum
KEGG pathway mcee00364
Organism: Mycolicibacterium celeriflavum (Prokaryotes > Bacteria > Actinomycetota > Mycolicibacterium)
Projected from a reference pathway through KEGG orthologs, so not all of it need apply to this organism.
Only part of this genome's gene assignments is listed here.
Class: Metabolism > Xenobiotics biodegradation and metabolism

[Reactions]
- 5-Fluoromuconolactone => 2-Maleylacetate. 5-Fluoromuconolactone + H2O <=> 2-Maleylacetate + Hydrofluoric acid (R08120, EC 3.1.1.45). Catalysed by carboxymethylenebutenolidase: MCEL_05610.
- 4-Fluoromuconolactone => 2-Maleylacetate. 4-Fluoromuconolactone + H2O <=> 2-Maleylacetate + Hydrofluoric acid (R08121, EC 3.1.1.45). Catalysed by carboxymethylenebutenolidase: MCEL_05610.
